UMP biosynthesis via de novo pathway in Halothermothrix orenii H 168

Class: Pyrimidine metabolism. Proteins placed by automatic annotation (unreviewed entries).

Sub-pathway: (S)-dihydroorotate from bicarbonate
Step 1 of 3: carbamoyl-phosphate synthase (glutamine-hydrolyzing) (EC 6.3.5.5); glutaminase (EC 3.5.1.2). Genes: carA (Hore_02880, B8D1H2)
  hydrogencarbonate + L-glutamine + 2 ATP + H2O = carbamoyl phosphate + L-glutamate + 2 ADP + phosphate + 2 H(+) [RHEA:18633]
  L-glutamine + H2O = L-glutamate + NH4(+) [RHEA:15889]
Step 3 of 3: dihydroorotase (EC 3.5.2.3). Genes: pyrC (Hore_09380, B8CWM5)
  (S)-dihydroorotate + H2O = N-carbamoyl-L-aspartate + H(+) [RHEA:24296]

Sub-pathway: orotate from (S)-dihydroorotate (NAD(+) route)
Step 1 of 1: dihydroorotate dehydrogenase (NAD(+)) (EC 1.3.1.14). Genes: pyrD (Hore_09420, B8CWM9)
  (S)-dihydroorotate + NAD(+) = orotate + NADH + H(+) [RHEA:13513]
  (S)-dihydroorotate + A = orotate + AH2 [RHEA:18073]

Sub-pathway: UMP from orotate
Step 1 of 2: orotate phosphoribosyltransferase (EC 2.4.2.10). Genes: pyrE (Hore_09430, B8CWN0)
  orotidine 5'-phosphate + diphosphate = orotate + 5-phospho-alpha-D-ribose 1-diphosphate [RHEA:10380]
Step 2 of 2: orotidine-5'-phosphate decarboxylase (EC 4.1.1.23). Genes: pyrF (Hore_09390, B8CWM6)
  orotidine 5'-phosphate + H(+) = UMP + CO2 [RHEA:11596]

Not placed at a step:
Other members. Genes: pyrK (Hore_09410, B8CWM8)
